D-ribose degradation in Bacillus zhangzhouensis

Class: Carbohydrate metabolism. Proteins placed by automatic annotation (unreviewed entries).

Sub-pathway: D-ribose 5-phosphate from beta-D-ribopyranose
Step 1 of 2: D-ribose pyranase (EC 5.4.99.62). Genes: rbsD (BA70_10975, A0A081LEG7)
  beta-D-ribopyranose = beta-D-ribofuranose [RHEA:25432]
Step 2 of 2: ribokinase (EC 2.7.1.15). Genes: rbsK (BA70_10980, A0A081LEG8)
  D-ribose + ATP = D-ribose 5-phosphate + ADP + H(+) [RHEA:13697]
